Selenocompound metabolism in uncultured Gardnerella sp.
Subsystem of 293424.7 (emmamglass/bacterialvaginosis_interactions), a genome-scale metabolic model of uncultured Gardnerella sp.. It holds 4 reactions and 6 genes.
The model file names no subsystems; reactions are grouped by the subsystem or pathway that their identifiers have in BiGG, VMH, KEGG or MetaCyc, so a group may be only a fragment of its pathway.
The model names genes by KEGG entries, such as mcb:Mycch_2458. These are probably homologs, not this organism's own genes.

reaction | equation | compartment | EC | gene rule | PMID
Hydrogen selenide:NADP+ oxidoreductase | Selenite + 3 NADPH + 4 H+ <-> Selenide + 3 H2O + 3 NADP | cytosol | 1.8.1.-, 1.8.1.9 | mcb:Mycch_2458 or tmar:MARIT_0467 or gvg:HMPREF0421_20118 | -
methaneselenol:NADP+ oxidoreductase | Methylselenic acid + 2 NADPH + 3 H+ <-> Methaneselenol + 2 H2O + 2 NADP | cytosol | 1.8.1.9 | mcb:Mycch_2458 or tmar:MARIT_0467 or gvg:HMPREF0421_20118 | -
5-methyltetrahydropteroyltri-L-glutamate:L-selenohomocysteine Se-methyltransferase | 5-Methyltetrahydropteroyltri-L-glutamate + Selenohomocysteine <-> Tetrahydropteroyltri-L-glutamate + Selenomethionine | cytosol | 2.1.1.13, 2.1.1.14 | daa:AKL17_2636 | -
ATP:selenate adenylyltransferase | Selenate + ATP <-> PPi + Adenylylselenate | cytosol | 2.7.7.4 | bsym:CIT39_26695 or gak:X907_0578 | -